Organism: Clostridium cavendishii DSM 21758. Proteins placed by automatic annotation (unreviewed entries).

Sub-pathway: IMP from hypoxanthine
Step 1 of 1: hypoxanthine phosphoribosyltransferase (EC 2.4.2.8). Genes: SAMN02745163_00069 (A0A1M6AFU8), SAMN02745163_03059 (A0A1M6P7T2)
  IMP + diphosphate = hypoxanthine + 5-phospho-alpha-D-ribose 1-diphosphate [RHEA:17973]
  GMP + diphosphate = guanine + 5-phospho-alpha-D-ribose 1-diphosphate [RHEA:25424]

Pathway: IMP biosynthesis via salvage pathway (purine metabolism) in Clostridium cavendishii DSM 21758.
